Chromatin organisation > nucleosome remodeling > ISWI chromatin remodeling complexes > ISWI-CDD complex > component DDR
Glycine max, MapMan bin assignment (PLAZA 5.0)

Identifier: 12.4.2.4.1
Parent bin: Chromatin organisation > nucleosome remodeling > ISWI chromatin remodeling complexes > ISWI-CDD complex

Genes assigned to this bin (8):
- LOC100816258 (DDT domain-containing protein DDR4)
- LOC100799592 (DDT domain-containing protein DDR4)
- LOC100796430 (DDT domain-containing protein DDR4)
- LOC121173822 (DDT domain-containing protein DDR4)
- LOC100795519 (DDT domain-containing protein DDR4)
- LOC100781163 (DDT domain-containing protein DDR4)
- LOC100780800 (uncharacterized LOC100780800)
- LOC100820577 (uncharacterized LOC100820577)
